Ligases: forming carbon-nitrogen bonds (EC 6.3) in the metabolic network maranas_iVS941_09292015 of Methanosarcina acetivorans (strain ATCC 35395 / DSM 2834 / JCM 12185 / C2A)

- Phosphoribosylaminoimidazole synthase (PRAIS): 2-formamido-N(1)-(5-O-phospho-beta-D-ribosyl)acetamidine + ATP => 5-amino-1-(5-phospho-beta-D-ribosyl)imidazole + ADP + H(+) + phosphate [cytoplasm]. Genes: MA0130. EC 6.3.3.1
- Phosphoribosylaminoimidazole carboxylase (AIRC2): hydrogencarbonate + 5-amino-1-(5-phospho-beta-D-ribosyl)imidazole + ATP => ADP + 2 H(+) + 5-carboxyamino-1-(5-phospho-D-ribosyl)imidazole + phosphate [cytoplasm]. Genes: MA0428 or MA1376. EC 6.3.4.18
- GMP synthase (GMPS): XMP + ATP + NH4(+) => GMP + diphosphate + AMP + 2 H(+) [cytoplasm]. Genes: MA1151 or MA2696 or MA2966 or MA4511 or MA4590. EC 6.3.5.2
- NAD synthase (nh3) (NADS1): deamido-NAD(+) + ATP + NH4(+) => diphosphate + NAD(+) + AMP + H(+) [cytoplasm]. Genes: MA1030 or MA3526 or MA3715. EC 6.3.1.5
- Phosphoribosylglycinamide synthase (PRAGSr): N(1)-(5-phospho-beta-D-ribosyl)glycinamide + ADP + H(+) + phosphate <=> 5-phospho-beta-D-ribosylamine + ATP + glycine [cytoplasm]. Genes: MA3309. EC 6.3.4.13
- CTP synthase NH3 (CTPS1): UTP + ATP + NH4(+) => CTP + ADP + 2 H(+) + phosphate [cytoplasm]. Genes: MA3279. EC 6.3.4.2
- formate:5-amino-1-(5-phospho-D-ribosyl)imidazole-4-carboxamide ligase (ADP-forming) (R06975): 5-amino-1-(5-phospho-beta-D-ribosyl)imidazole-4-carboxamide + ATP + formate <=> 5-formamido-1-(5-phospho-D-ribosyl)imidazole-4-carboxamide + ADP + phosphate [cytoplasm]. Genes: MA0206 or MA3689. EC 6.3.4.23
- Biotin acetyl CoA carboxylase ligase (BACCL): ATP + biotin + H(+) => biotinyl-5'-AMP + diphosphate [cytoplasm]. Genes: MA0676. EC 6.3.4.15, 6.3.4.10, 6.3.4.11, 6.3.4.9
- UDP-N-acetylmuramoyl-L-alanine:D-glutamate ligase (ADP-forming) (R02783): ADP + UDP-N-acetyl-alpha-D-muramoyl-L-alanyl-D-glutamate + H(+) + phosphate <=> ATP + D-glutamate + UDP-N-acetyl-alpha-D-muramoyl-L-alanine [cytoplasm]. Genes: MA3630. EC 6.3.2.9
- Adenosylcobinamide-phosphate synthase (ADCPS2): (R)-1-aminopropan-2-yl phosphate + ATP + adenosylcob(III)yrate => ADP + adenosylcob(III)inamide phosphate + phosphate [cytoplasm]. Genes: MA0941. EC 6.3.1.10
- dethiobiotin synthase (DBTSr): (4R,5S)-dethiobiotin + ADP + 3 H(+) + phosphate <=> (7R,8S)-7,8-diammoniononanoate + ATP + CO2 [cytoplasm]. EC 6.3.3.3
